RNA biosynthesis > transcriptional regulation > bZIP  transcription factor superfamily > transcription factor (bZIP)
Arabidopsis thaliana, MapMan bin assignment (PLAZA 5.0)

Identifier: 15.5.4.1
Parent bin: RNA biosynthesis > transcriptional regulation > bZIP  transcription factor superfamily

Genes assigned to this bin (61):
bZIP42, EEL, AT1G19490, GBF2, GBF6, BZIP25, bZIP43, AT2G21230, BZIP53, AT4G06598, bZIP5, BZO2H1, bZIP19, AT1G06070, BZIP34, BZIP60, AT1G58110, ABI5, bZIP58, bZIP6, VIP1, bZIP16, bZIP48, AT2G31370, bZIP52,
bZIP2, DPBF2, bZIP4, AT5G44080, GBF3, AREB3, bZIP7, ABF1, AT4G38900, bZIP68, AT2G40620, ABF4, GBF4, AT5G04840, GBF1, BZIP24, BZIP17, BZIP49, ABF2, BZIP61, bZIP1, bZIP, AT1G35490, bZIP44, AT5G42910,
AT2G13150, FD, BZIP28, bZIP3, bZIP70, bZIP75, BZO2H3, bZIP23, ABF3, BZIP9, BZIP27
